EMBL GEMs Pseudomonas guangdongensis CCTCC 2012022: Reactions with no subsystem
Organism: Pseudomonas guangdongensis CCTCC 2012022
17 reactions and 13 genes.

- Nicotinamide adenine dinucleotide + 1-Propanol <-> H+ + Nicotinamide adenine dinucleotide - reduced + Propanal in the cytosol. Alcohol dehydrogenase (propanol) (EC 1.1.1.202), encoded by WP_090214712.1.
- L-Cysteine + H+ + Nicotinamide adenine dinucleotide phosphate - reduced -> L-Alanine + Hydrogen sulfide + Nicotinamide adenine dinucleotide phosphate in the cytosol. Cysteine lyase (nadph), encoded by WP_090214222.1.
- 0.000215957 10-Formyltetrahydrofolate + 0.497466 L-Alanine + 0.000215957 S-Adenosyl-L-methionine + 0.286451 L-Arginine + 0.233442 L-Asparagine + 0.233442 L-Aspartate + 52.4155 ATP + 0.00504062 Calcium + 0.00504062 Chloride + 0.000557809 Coenzyme A + 9.68419e-05 Co2+ + 0.129292 CTP + 0.000686609 Cu2+ + 0.0886878 L-Cysteine + 0.0253397 DATP + 0.0261638 DCTP + 0.0261638 DGTP + 0.0253397 DTTP + 0.000215957 Flavin adenine dinucleotide oxidized + 0.00650293 Fe2+ + 0.00756142 Fe3+ + 0.254849 L-Glutamine + 0.254849 L-Glutamate + 0.59329 Glycine + 0.208303 GTP + 47.0666 H2O + 0.0917461 L-Histidine + 0.281354 L-Isoleucine + 0.189029 Potassium + 0.436303 L-Leucine + 0.332324 L-Lysine + 0.148832 L-Methionine + 0.00840103 Magnesium + 0.000215957 5,10-Methylenetetrahydrofolate + 0.000669178 Mn2+ + 9.68419e-05 Menaquinol 8 + 0.00177318 Nicotinamide adenine dinucleotide + 0.000432883 Nicotinamide adenine dinucleotide phosphate + 0.179414 L-Phenylalanine + 0.214074 L-Proline + 0.000215957 Pyridoxal 5'-phosphate + 0.000215957 Riboflavin + 0.208977 L-Serine + 0.004201 Sulfate + 0.000215957 5,6,7,8-Tetrahydrofolate + 0.000215957 Thiamine diphosphate + 0.245675 L-Threonine + 0.0550478 L-Tryptophan + 0.133541 L-Tyrosine + 0.0968419 Undecaprenyl-diphospho-N-acetylmuramoyl-(N-acetylglucosamine)-L-ala-D-glu-meso-2,6-diaminopimeloyl-D-ala-D-ala + 0.139553 UTP + 0.409798 L-Valine + 0.000330231 Zinc -> 52.2462 ADP + 52.2462 H+ + 52.242 Phosphate + 0.749462 Diphosphate in the cytosol. Biomass reaction, no gene assigned.
- O-Acetyl-L-serine + Thiosulfate -> Acetate + S-Sulfo-L-cysteine in the cytosol. CYSS2 (EC 2.5.1.47), encoded by WP_090213899.1.
- Glutaredoxin (oxidized) + 2 Reduced glutathione -> Glutaredoxin (reduced) + Oxidized glutathione in the cytosol. Glutaredoxin reductase (EC 1.8.4.2), encoded by WP_090212046.1 or WP_090214279.1 or WP_090215066.1.
- 3-Oxohexanoyl-CoA + Coenzyme A -> Acetyl-CoA + Butanoyl-CoA in the cytosol. 3-ketoacyl-CoA thiolase (EC 2.3.1.9), encoded by WP_090214137.1 or WP_090215434.1 or WP_090215519.1.
- Acetoacetyl-CoA + Acetyl-CoA + H2O -> Coenzyme A + H+ + Hydroxymethylglutaryl CoA in the cytosol. Hydroxymethylglutaryl CoA synthase (ir) (EC 2.3.3.10), no gene assigned.
- 3-Oxooctanoyl-CoA + Coenzyme A -> Acetyl-CoA + Hexanoyl-CoA (n-C6:0CoA) in the cytosol. 3-ketoacyl-CoA thiolase (EC 2.3.1.9), encoded by WP_090214137.1 or WP_090215434.1.
- 3-Oxodecanoyl-CoA + Coenzyme A -> Acetyl-CoA + Octanoyl-CoA (n-C8:0CoA) in the cytosol. 3-ketoacyl-CoA thiolase (EC 2.3.1.9), encoded by WP_090214137.1 or WP_090215434.1.
- 3-Oxododecanoyl-CoA + Coenzyme A -> Acetyl-CoA + Decanoyl-CoA (n-C10:0CoA) in the cytosol. 3-ketoacyl-CoA thiolase (EC 2.3.1.9), encoded by WP_090214137.1 or WP_090215434.1.
- 3-Oxotetradecanoyl-CoA + Coenzyme A -> Acetyl-CoA + Dodecanoyl-CoA (n-C12:0CoA) in the cytosol. 3-ketoacyl-CoA thiolase (EC 2.3.1.9), encoded by WP_090214137.1 or WP_090215434.1.
- 3-Oxohexadecanoyl-CoA + Coenzyme A -> Acetyl-CoA + Tetradecanoyl-CoA (n-C14:0CoA) in the cytosol. 3-ketoacyl-CoA thiolase (EC 2.3.1.9), encoded by WP_090214137.1 or WP_090215434.1.
- Nicotinate D-ribonucleotide + Diphosphate <-> H+ + Nicotinate + 5-Phospho-alpha-D-ribose 1-diphosphate in the cytosol. Nicotinate phosphoribosyltransferase, no gene assigned.
- H2O + 2-Oxopent-4-enoate -> 4-Hydroxy-2-oxopentanoate in the cytosol. OP4ENH3 (EC 4.2.1.80), encoded by WP_090215387.1.
- 4-Hydroxy-2-oxopentanoate -> Acetaldehyde + Pyruvate in the cytosol. HOPNTAL3 (EC 4.1.3.39), encoded by WP_090215392.1.
- Acetaldehyde + H+ + Nicotinamide adenine dinucleotide phosphate - reduced -> Ethanol + Nicotinamide adenine dinucleotide phosphate in the cytosol. Alcohol dehydrogenase (ethanol, NADP) (EC 1.1.1.71), encoded by WP_090211428.1.
- H+ + Nicotinamide adenine dinucleotide - reduced + Ammonium + Pyruvate -> L-Alanine + H2O + Nicotinamide adenine dinucleotide in the cytosol. L-alanine dehydrogenase (EC 1.4.1.1), encoded by WP_090212728.1.

Genes: WP_090212728.1, WP_090211428.1, WP_090214712.1, WP_090214222.1, WP_090213899.1, WP_090212046.1, WP_090214279.1, WP_090215066.1, WP_090215392.1, WP_090214137.1, WP_090215434.1, WP_090215519.1, WP_090215387.1